# Riboflavin metabolism - Vitis vinifera (wine grape)
KEGG pathway vvi00740
Organism: Vitis vinifera (wine grape) (Eukaryotes > Plants > Eudicots > Grape family)
The steps and any description are KEGG's general ones. This genome's genes are matched to them by orthology.
Class: Metabolism > Metabolism of cofactors and vitamins

Riboflavin biosynthesis, plants and bacteria, GTP => riboflavin/FMN/FAD (module M00125, complete in this genome)
1. GTP => 2,5-Diamino-6-(5-phospho-D-ribosylamino)pyrimidin-4(3H)-one. GTP + 4 H2O <=> Formate + 2,5-Diamino-6-(5-phospho-D-ribosylamino)pyrimidin-4(3H)-one + 2 Orthophosphate (R00425, EC 3.5.4.25). Catalysed by 3,4-dihydroxy 2-butanone 4-phosphate synthase / GTP cyclohydrolase II: 100241208, 100248717, 100267389.
2. 2,5-Diamino-6-(5-phospho-D-ribosylamino)pyrimidin-4(3H)-one => 5-Amino-6-(5'-phosphoribosylamino)uracil. 2,5-Diamino-6-(5-phospho-D-ribosylamino)pyrimidin-4(3H)-one + H2O <=> 5-Amino-6-(5'-phosphoribosylamino)uracil + Ammonia (R03459, EC 3.5.4.26). Catalysed by diaminohydroxyphosphoribosylaminopyrimidine deaminase / 5-amino-6-(5-phosphoribosylamino)uracil reductase: 100246468, 100264997.
3. 5-Amino-6-(5'-phosphoribosylamino)uracil => 5-Amino-6-(5'-phospho-D-ribitylamino)uracil. 5-Amino-6-(5'-phospho-D-ribitylamino)uracil + NADP+ <=> 5-Amino-6-(5'-phosphoribosylamino)uracil + NADPH + H+ (R03458, EC 1.1.1.193). Catalysed by diaminohydroxyphosphoribosylaminopyrimidine deaminase / 5-amino-6-(5-phosphoribosylamino)uracil reductase: 100246468, 100264997.
4. 5-Amino-6-(5'-phospho-D-ribitylamino)uracil => 5-Amino-6-(1-D-ribitylamino)uracil. 5-Amino-6-(5'-phospho-D-ribitylamino)uracil + H2O <=> 5-Amino-6-(1-D-ribitylamino)uracil + Orthophosphate (R07280, EC 3.1.3.104). Catalysed by FMN hydrolase / 5-amino-6-(5-phospho-D-ribitylamino)uracil phosphatase: 100261651; 5-amino-6-(5-phospho-D-ribitylamino)uracil phosphatase: 100261521.
5. New starting compound: D-Ribulose 5-phosphate => L-3,4-Dihydroxybutan-2-one 4-phosphate. D-Ribulose 5-phosphate <=> L-3,4-Dihydroxybutan-2-one 4-phosphate + Formate (R07281, EC 4.1.99.12). Catalysed by 3,4-dihydroxy 2-butanone 4-phosphate synthase / GTP cyclohydrolase II: 100241208, 100248717, 100267389.
6. 5-Amino-6-(1-D-ribitylamino)uracil + L-3,4-Dihydroxybutan-2-one 4-phosphate => 6,7-Dimethyl-8-(D-ribityl)lumazine. 5-Amino-6-(1-D-ribitylamino)uracil + L-3,4-Dihydroxybutan-2-one 4-phosphate <=> 6,7-Dimethyl-8-(D-ribityl)lumazine + 2 H2O + Orthophosphate (R04457, EC 2.5.1.78). Catalysed by 6,7-dimethyl-8-ribityllumazine synthase: 100243902.
7. 6,7-Dimethyl-8-(D-ribityl)lumazine => Riboflavin. 2 6,7-Dimethyl-8-(D-ribityl)lumazine <=> Riboflavin + 5-Amino-6-(1-D-ribitylamino)uracil (R00066, EC 2.5.1.9). Catalysed by riboflavin synthase: 100257400.
8. Riboflavin => FMN. ATP + Riboflavin <=> ADP + FMN (R00549, EC 2.7.1.26). Catalysed by riboflavin kinase / FMN hydrolase: 100253969, 100259105, 100854313.
9. FMN => FAD. ATP + FMN <=> Diphosphate + FAD (R00161, EC 2.7.7.2). Catalysed by FAD synthetase: 100254929.

Further reactions
* FMN => Riboflavin. FMN + H2O <=> Riboflavin + Orthophosphate (R00548, EC 3.1.3.102, 3.1.3.2). Catalysed by tartrate-resistant acid phosphatase type 5: 100261163; FMN hydrolase / 5-amino-6-(5-phospho-D-ribitylamino)uracil phosphatase: 100261651; riboflavin kinase / FMN hydrolase: 100253969, 100259105, 100854313.
* FAD => FMN. FAD + H2O <=> AMP + FMN (R00160, EC 3.6.1.18, 3.6.1.9). Catalysed by ectonucleotide pyrophosphatase/phosphodiesterase family member 1/3: 100255983; ADP-ribose/FAD diphosphatase: 100245297.
* Prenol => Dimethylallyl phosphate. Prenol + ATP <=> Dimethylallyl phosphate + ADP (R12897, EC 2.7.1.-). Catalysed by hydroxyethylthiazole kinase: 100252894.

Compounds on the reference map, across all species
FAD; GTP; FMN; D-Ribulose 5-phosphate; Dimethylallyl diphosphate; Riboflavin; Ribitol; Reduced riboflavin; 5-Amino-6-(5'-phosphoribosylamino)uracil; 2,5-Diamino-6-(5-phospho-D-ribosylamino)pyrimidin-4(3H)-one; FADH2; Prenol; Lumichrome; Reduced FMN; Dimethylbenzimidazole; 6,7-Dimethyl-8-(D-ribityl)lumazine; 5-Amino-6-(5'-phospho-D-ribitylamino)uracil; 5-Amino-6-(1-D-ribitylamino)uracil; 7-Hydroxy-6-methyl-8-ribityllumazine; L-3,4-Dihydroxybutan-2-one 4-phosphate; 2-Amino-5-formylamino-6-(5-phospho-D-ribosylamino)pyrimidin-4(3H)-one; 2,5-Diamino-6-(5-phospho-D-ribitylamino)pyrimidin-4(3H)-one; Dimethylallyl phosphate; Prenylated FMNH2

Modules complete in this genome
* Riboflavin biosynthesis, plants and bacteria, GTP => riboflavin/FMN/FAD (M00125)

Related pathways
* Pentose phosphate pathway; Pentose and glucuronate interconversions; Purine metabolism; Porphyrin metabolism; Terpenoid backbone biosynthesis
